Non-phosphorylated Entner-Doudoroff pathway in Clostridioides difficile 630

Genome GCF_000009205.2 (Clostridia); 7 of 11 orthologous groups present.

- Gdh, Glucose 1-dehydrogenase (COG1063; EC 1.1.1.47): CD630_RS03000 (WP_011860836.1, 350 aa), CD630_RS12315 (WP_011861508.1, 352 aa), CD630_RS12525 (WP_011861524.1, 343 aa), CD630_RS12530 (WP_004454628.1, 350 aa)
  (1) D-glucose + NADP(+) = D-glucono-1,5-lactone + NADPH + H(+). (2) D-glucose + NAD(+) = D-glucono-1,5-lactone + NADH + H(+)
- GntF, Gluconate kinase (COG1070; EC 2.7.1.12): CD630_RS16330 (WP_003431356.1, 516 aa)
  D-gluconate + ATP = 6-phospho-D-gluconate + ADP + H(+)
- Gad, Gluconate dehydratase (COG4948; EC 4.2.1.39): CD630_RS07665 (WP_003438474.1, 355 aa)
  D-gluconate = 2-dehydro-3-deoxy-D-gluconate + H2O
- CutA, Glyceraldehyde dehydrogenase large chain (COG1529; EC 1.2.99.8): CD630_RS11255 (WP_011861444.1, 768 aa), CD630_RS11285 (WP_011861447.1, 763 aa), CD630_RS11325 (WP_011861450.1, 738 aa), CD630_RS11385 (WP_009897245.1, 754 aa), CD630_RS16920 (WP_009891588.1, 853 aa)
  D-glyceraldehyde + A + H2O = (R)-glycerate + AH2 + H(+)
- CutB, Glyceraldehyde dehydrogenase medium chain (COG1319; EC 1.2.99.8): CD630_RS11260 (WP_009902983.1, 264 aa), CD630_RS11290 (WP_011861448.1, 264 aa), CD630_RS11395 (WP_003434058.1, 262 aa)
  D-glyceraldehyde + A + H2O = (R)-glycerate + AH2 + H(+)
- CutC, Glyceraldehyde dehydrogenase small chain (COG2080; EC 1.2.99.8): CD630_RS11295 (WP_009902988.1, 148 aa), CD630_RS11330 (WP_003434079.1, 156 aa), CD630_RS11390 (WP_003434060.1, 149 aa), CD630_RS16920 (WP_009891588.1, 853 aa)
  D-glyceraldehyde + A + H2O = (R)-glycerate + AH2 + H(+)
- GarK, Glycerate 2-kinase (COG1929; EC 2.7.1.165): CD630_RS16425 (WP_011861810.1, 384 aa)
  (R)-glycerate + ATP = (2R)-2-phosphoglycerate + ADP + H(+)
Not found in this genome: Gld (COG2303), Gnl (COG3386), GntK (COG3265), GckA (COG2379)
